# Cell cycle organisation > mitosis and meiosis > meiotic recombination > DNA strand exchange

Organism: Lonicera japonica
Source: MapMan bin assignment (PLAZA 5.0)

Cell cycle organisation > mitosis and meiosis > meiotic recombination > DNA strand exchange > recombinase (DMC1) (1):
Lj6A646T83

Cell cycle organisation > mitosis and meiosis > meiotic recombination > DNA strand exchange > DMC1-recruitment protein (BRCA2) (1):
- Lj2C68T2

Cell cycle organisation > mitosis and meiosis > meiotic recombination > DNA strand exchange > RAD51c-XRCC3 accessory DSB repair heterodimer (2):
Lj7A531T53, Lj9P685T22

Cell cycle organisation > mitosis and meiosis > meiotic recombination > DNA strand exchange > RPA presynaptic filament assembly factor complex (5):
Lj8C334G12, Lj5A102T96, Lj4C905G6, Lj4A909T87, Lj9C471T8

Cell cycle organisation > mitosis and meiosis > meiotic recombination > DNA strand exchange > HOP2-MND1 presynaptic filament stabilization complex (2):
- Lj3C1017T15
- Lj7A670G54

Identifier: 13.3.5.4
Parent bin: Cell cycle organisation > mitosis and meiosis > meiotic recombination
Child terms with annotated genes: Cell cycle organisation > mitosis and meiosis > meiotic recombination > DNA strand exchange > recombinase (DMC1) (1); Cell cycle organisation > mitosis and meiosis > meiotic recombination > DNA strand exchange > DMC1-recruitment protein (BRCA2) (1); Cell cycle organisation > mitosis and meiosis > meiotic recombination > DNA strand exchange > RAD51c-XRCC3 accessory DSB repair heterodimer (2); Cell cycle organisation > mitosis and meiosis > meiotic recombination > DNA strand exchange > RPA presynaptic filament assembly factor complex (5); Cell cycle organisation > mitosis and meiosis > meiotic recombination > DNA strand exchange > HOP2-MND1 presynaptic filament stabilization complex (2)
